Lipooligosaccharide biosynthesis in Massilia litorea

Class: Bacterial outer membrane biogenesis. Proteins placed by automatic annotation (unreviewed entries).

Other members. Genes: LPB04_09690 (A0A7L9U8Y9)
